A KEGG organism pathway
Organism: Pyrgilauda ruficollis (rufous-necked snowfinch) (Eukaryotes > Animals > Birds > Passeriformes)
Genes are placed on KEGG's reference pathway by orthology. The organism may not use every step.

[Genes]
* CDK7 (121355434): cyclin-dependent kinase 7 isoform X1 [K02202; EC 2.7.11.22, 2.7.11.23]
* POLE (121364880): DNA polymerase epsilon catalytic subunit A [K02324; EC 2.7.7.7]
* POLE2 (121348723): DNA polymerase epsilon subunit 2 isoform X1 [K02325; EC 2.7.7.7]
* POLE3 (121357652): DNA polymerase epsilon subunit 3 [K02326; EC 2.7.7.7]
* POLD2 (121359834): DNA polymerase delta subunit 2 [K02328]
* POLR2A (121361037): LOW QUALITY PROTEIN: DNA-directed RNA polymerase II subunit RPB1 [K03006; EC 2.7.7.6]
* POLR2L (121361016): DNA-directed RNA polymerases I, II, and III subunit RPABC5 [K03007]
* 121361600: DNA-directed RNA polymerase II subunit RPB11 [K03008]
* POLR2K (121355464): DNA-directed RNA polymerases I, II, and III subunit RPABC4 [K03009]
* POLR2B (121364732): DNA-directed RNA polymerase II subunit RPB2 [K03010; EC 2.7.7.6]
* POLR2C (121348744): DNA-directed RNA polymerase II subunit RPB3 [K03011]
* POLR2D (121364107): DNA-directed RNA polymerase II subunit RPB4 [K03012]
* POLR2E (121361756): DNA-directed RNA polymerases I, II, and III subunit RPABC1 [K03013]
* POLR2F (121361130): DNA-directed RNA polymerases I, II, and III subunit RPABC2 [K03014]
* POLR2G (121360155): DNA-directed RNA polymerase II subunit RPB7 [K03015]
* POLR2H (121353695): DNA-directed RNA polymerases I, II, and III subunit RPABC3 [K03016]
* GTF2H1 (121360907): transcription initiation factor TFIIH subunit 1 [K03141]
* 121363756: transcription initiation factor TFIIH subunit 2 [K03142]
* GTF2H3 (121364917): transcription initiation factor TFIIH subunit 3 [K03143]
* GTF2H4 (121362091): transcription initiation factor TFIIH subunit 4 [K03144]
* POLD3 (121349716): DNA polymerase delta subunit 3 [K03504]
* POLE4 (121352390): DNA polymerase epsilon subunit 4 [K03506; EC 2.7.7.7]
* RBX1 (121361199): E3 ubiquitin-protein ligase RBX1 [K03868; EC 2.3.2.32]
* PCNA (121357298): proliferating cell nuclear antigen [K04802]
* CCNH (121358012): cyclin-H [K06634]
* RPA1 (121361788): replication factor A1 [K07466]
* DDB2 (121349387): DNA damage-binding protein 2 isoform X1 [K10140]
* ERCC8 (121355323): DNA excision repair protein ERCC-8 [K10570]
* CUL4A (121352617): cullin-4A isoform X1 [K10609]
* CUL4B (121363247): cullin-4B isoform X1 [K10609]
* DDB1 (121355186): DNA damage-binding protein 1 [K10610]
* RPA2 (121360018): replication factor A2 [K10739]
* RPA3 (121353081): replication factor A3 [K10740]
* RFC1 (121359209): replication factor C subunit 1 [K10754]
* RFC2 (121351464): replication factor C subunit 2 [K10755]
* RFC4 (121353694): replication factor C subunit 4 [K10755]
* RFC3 (121364263): replication factor C subunit 3 [K10756]
* RFC5 (121364903): replication factor C subunit 5 [K10756]
* XPC (121352455): xeroderma pigmentosum group C-complementing protein [K10838]
* RAD23B (121352019): UV excision repair protein RAD23 [K10839]
* CETN2 (121362821): centrin-2 isoform X1 [K10840]
* ERCC6 (121350181): DNA excision repair protein ERCC-6 isoform X1 [K10841]
* MNAT1 (121349201): CDK-activating kinase assembly factor MAT1 [K10842]
* ERCC3 (121356591): general transcription and DNA repair factor IIH helicase subunit XPB isoform X1 [K10843; EC 5.6.2.4]
* GTF2H5 (121354950): TFIIH basal transcription factor complex TTD-A subunit [K10845]
* 121359356: DNA excision repair protein ERCC-5 [K10846]
* XPA (121363758): DNA-repair protein complementing XP-A cells [K10847]
* ERCC4 (121350926): DNA excision repair protein ERCC-4 [K10848; EC 3.1.-.-]
* ERCC1 (121349272): DNA excision repair protein ERCC-1 [K10849]
* UVSSA (121358433): UV-stimulated scaffold protein A [K23720]

The pathway described above: Nucleotide excision repair - Pyrgilauda ruficollis (rufous-necked snowfinch)
KEGG pathway pruf03420
Class: Genetic Information Processing > Replication and repair
